Organism: Corynebacterium timonense. Proteins placed by automatic annotation (unreviewed entries).

Other members. Genes: lspA (SAMN04488539_0575, A0A1H1MNW1)

Pathway: lipoprotein biosynthesis (signal peptide cleavage) (protein modification) in Corynebacterium timonense.
